Oxidative Phosphorylation in Buchnera aphidicola Schlechtendalia chinensis SC
Subsystem of EMBL GEMs Buchnera aphidicola Schlechtendalia chinensis SC, a genome-scale metabolic model of Buchnera aphidicola Schlechtendalia chinensis SC. It holds 11 reactions and 28 genes.
The model file names no subsystems; reactions are grouped by the subsystem or pathway that their identifiers have in BiGG, VMH, KEGG or MetaCyc, so a group may be only a fragment of its pathway.

1. ATP synthase (four protons for one ATP) (periplasm) (ATPS4rpp), EC 3.6.3.14
   ADP [cytosol] + Phosphate [cytosol] + 4 H+ [periplasm] → ATP [cytosol] + 3 H+ [cytosol] + H2O [cytosol]
   Genes: WP_075473714.1 and WP_075473715.1 and WP_075473716.1 and WP_075473717.1 and WP_075473718.1 and WP_075473720.1 and WP_075473722.1 and WP_075473724.1

2. Calcium transport via ABC system (CA2abc), EC 3.6.3.8
   ATP [cytosol] + H2O [cytosol] + Calcium [extracellular space] → ADP [cytosol] + Calcium [cytosol] + H+ [cytosol] + Phosphate [cytosol]

3. Cytochrome oxidase bo3 (ubiquinol-8: 4 protons) (periplasm) (CYTBO3_4pp)
   4 H+ [cytosol] + 0.5 O2 [cytosol] + Ubiquinol-8 [cytosol] → H2O [cytosol] + Ubiquinone-8 [cytosol] + 4 H+ [periplasm]
   Genes: WP_075474303.1 and WP_075474304.1 and WP_075474305.1 and WP_075474306.1

4. NADH dehydrogenase (ubiquinone-8 & 3 protons) (NADH16), EC 1.6.5.3
   4 H+ [cytosol] + Nicotinamide adenine dinucleotide - reduced [cytosol] + Ubiquinone-8 [cytosol] → Nicotinamide adenine dinucleotide [cytosol] + Ubiquinol-8 [cytosol] + 3 H+ [extracellular space]
   Genes: WP_075473970.1 and WP_075473972.1 and WP_075473974.1 and WP_075473976.1 and WP_075473978.1 and WP_075473980.1 and WP_075473982.1 and WP_075473984.1 and WP_075473987.1 and WP_075473989.1 and WP_075473991.1 and WP_075473993.1 and WP_082252553.1

5. NADH dehydrogenase (ubiquinone-8 & 3 protons) (periplasm) (NADH16pp), EC 1.6.5.3
   4 H+ [cytosol] + Nicotinamide adenine dinucleotide - reduced [cytosol] + Ubiquinone-8 [cytosol] → Nicotinamide adenine dinucleotide [cytosol] + Ubiquinol-8 [cytosol] + 3 H+ [periplasm]
   Genes: WP_075473970.1 and WP_075473972.1 and WP_075473974.1 and WP_075473976.1 and WP_075473978.1 and WP_075473980.1 and WP_075473982.1 and WP_075473984.1 and WP_075473987.1 and WP_075473989.1 and WP_075473991.1 and WP_075473993.1 and WP_082252553.1

6. NADH dehydrogenase (demethylmenaquinone-8 & 2.8 protons) (NADH8), EC 1.6.5.3
   2-Demethylmenaquinone 8 [cytosol] + 3.8 H+ [cytosol] + Nicotinamide adenine dinucleotide - reduced [cytosol] → 2-Demethylmenaquinol 8 [cytosol] + Nicotinamide adenine dinucleotide [cytosol] + 2.8 H+ [extracellular space]
   Genes: WP_075473970.1 and WP_075473972.1 and WP_075473974.1 and WP_075473976.1 and WP_075473978.1 and WP_075473980.1 and WP_075473982.1 and WP_075473984.1 and WP_075473987.1 and WP_075473989.1 and WP_075473991.1 and WP_075473993.1 and WP_082252553.1

7. Thioredoxin reductase (NADPH) (TRDR), EC 1.8.1.9
   H+ + Nicotinamide adenine dinucleotide phosphate - reduced + Oxidized thioredoxin → Nicotinamide adenine dinucleotide phosphate + Reduced thioredoxin  (cytosol)
   Genes: WP_075473713.1 or WP_075474190.1 or (WP_075474190.1 and WP_075474411.1)

8. NADH dehydrogenase (menaquinone-8 & 3 protons) (periplasm) (NADH17pp), EC 1.6.5.3
   4 H+ [cytosol] + Menaquinone 8 [cytosol] + Nicotinamide adenine dinucleotide - reduced [cytosol] → Menaquinol 8 [cytosol] + Nicotinamide adenine dinucleotide [cytosol] + 3 H+ [periplasm]
   Genes: WP_075473970.1 and WP_075473972.1 and WP_075473974.1 and WP_075473976.1 and WP_075473978.1 and WP_075473980.1 and WP_075473982.1 and WP_075473984.1 and WP_075473987.1 and WP_075473989.1 and WP_075473991.1 and WP_075473993.1 and WP_082252553.1

9. Thiosulfate Dehydrogenase menaquinone 8  periplasm (TSULDHpp1)
   Menaquinol 8 [cytosol] + 2 H+ [periplasm] + Thiosulfate [periplasm] → 2 H+ [cytosol] + Menaquinone 8 [cytosol] + Hydrogen sulfide [periplasm] + Sulfite [periplasm]

10. NADH dehydrogenase (menaquinone-8 & 2 protons) (NADH7), EC 1.6.5.3
   3 H+ [cytosol] + Menaquinone 8 [cytosol] + Nicotinamide adenine dinucleotide - reduced [cytosol] → Menaquinol 8 [cytosol] + Nicotinamide adenine dinucleotide [cytosol] + 2 H+ [extracellular space]
   Genes: WP_075473970.1 and WP_075473972.1 and WP_075473974.1 and WP_075473976.1 and WP_075473978.1 and WP_075473980.1 and WP_075473982.1 and WP_075473984.1 and WP_075473987.1 and WP_075473989.1 and WP_075473991.1 and WP_075473993.1 and WP_082252553.1

11. Trithionate Reductase (TTONR1pp)
   Menaquinol 8 [cytosol] + Trithionate [periplasm] → 4 H+ [cytosol] + Menaquinone 8 [cytosol] + Sulfite [periplasm] + Thiosulfate [periplasm]

Genes: WP_075473714.1, WP_075473715.1, WP_075473716.1, WP_075473717.1, WP_075473718.1, WP_075473720.1, WP_075473722.1, WP_075473724.1, WP_075474303.1, WP_075474304.1, WP_075474305.1, WP_075474306.1, WP_075473970.1, WP_075473972.1, WP_075473974.1, WP_075473976.1, WP_075473978.1, WP_075473980.1, WP_075473982.1, WP_075473984.1, WP_075473987.1, WP_075473989.1, WP_075473991.1, WP_075473993.1, WP_082252553.1, WP_075473713.1, WP_075474190.1, WP_075474411.1